Biosynthesis of siderophore group nonribosomal peptides - Azospirillum lipoferum
KEGG pathway ali01053
Organism: Azospirillum lipoferum (Prokaryotes > Bacteria > Alphaproteobacteria > Azospirillum)
Derived from the reference map by orthology, which does not show that the pathway is active here.
Class: Metabolism > Metabolism of terpenoids and polyketides

Reactions:
* Chorismate <=> Isochorismate (R01717, EC 5.4.4.2). Catalysed by salicylate biosynthesis isochorismate synthase: pchA (AZOLI_p20165).
* Isochorismate => Salicylate. Isochorismate <=> Salicylate + Pyruvate (R06602, EC 4.2.99.21). Catalysed by isochorismate pyruvate lyase: phcB (AZOLI_p20164).

Other genes on the map:
* pchD (AZOLI_p20159): 2,3-dihydroxybenzoate-AMP ligase [K12238; EC 6.2.1.61]
* pchE (AZOLI_p20160): pyochelin synthase E [K12239; EC 6.2.1.69]
* pchF (AZOLI_p20161): Pyochelin synthetase F [K12240; EC 6.2.1.69]
